Phosphatidylglycerol biosynthesis in Culex quinquefasciatus

Class: Phospholipid metabolism. Proteins placed by automatic annotation (unreviewed entries).

Sub-pathway: phosphatidylglycerol from CDP-diacylglycerol
Step 1 of 2: CDP-diacylglycerol--glycerol-3-phosphate 1-phosphatidyltransferase (EC 2.7.8.5). Genes: 6032649 (B0W3D2)
  a CDP-1,2-diacyl-sn-glycerol + sn-glycerol 3-phosphate = a 1,2-diacyl-sn-glycero-3-phospho-(1'-sn-glycero-3'-phosphate) + CMP + H(+) [RHEA:12593]
